Organism: Fusarium anthophilum. Proteins placed by automatic annotation (unreviewed entries).

Sub-pathway: dimethylallyl diphosphate from isopentenyl diphosphate
Step 1 of 1: isopentenyl-diphosphate Delta-isomerase (EC 5.3.3.2). Genes: FANTH_11397 (A0A8H5DUB8)
  isopentenyl diphosphate = dimethylallyl diphosphate [RHEA:23284]

Pathway: dimethylallyl diphosphate biosynthesis (isoprenoid biosynthesis) in Fusarium anthophilum.
